Lipoprotein biosynthesis (diacylglyceryl transfer) in Lactobacillus psittaci DSM 15354

Class: Protein modification. Proteins placed by automatic annotation (unreviewed entries).

Member: phosphatidylglycerol--prolipoprotein diacylglyceryl transferase (EC 2.5.1.145). Genes: lgt (FC23_GL000135, A0A0R1S4C5)
  L-cysteinyl-[prolipoprotein] + a 1,2-diacyl-sn-glycero-3-phospho-(1'-sn-glycerol) = an S-1,2-diacyl-sn-glyceryl-L-cysteinyl-[prolipoprotein] + sn-glycerol 1-phosphate + H(+) [RHEA:56712]
